Pathway: Purine metabolism - Sulfolobus acidocaldarius SUSAZ
KEGG pathway sacs00230
Organism: Sulfolobus acidocaldarius SUSAZ (Prokaryotes > Archaea > Thermoproteota > Sulfolobus)
Genes are placed on KEGG's reference pathway by orthology. The organism may not use every step.
Class: Metabolism > Nucleotide metabolism

Adenine ribonucleotide biosynthesis, IMP => ADP,ATP (module M00049, complete in this genome):
1) IMP => N6-(1,2-Dicarboxyethyl)-AMP. GTP + IMP + L-Aspartate <=> GDP + Orthophosphate + N6-(1,2-Dicarboxyethyl)-AMP (R01135, EC 6.3.4.4). Catalysed by adenylosuccinate synthase: SUSAZ_03190.
2) N6-(1,2-Dicarboxyethyl)-AMP => AMP. N6-(1,2-Dicarboxyethyl)-AMP <=> Fumarate + AMP (R01083, EC 4.3.2.2). Catalysed by adenylosuccinate lyase: SUSAZ_03175.
3) AMP <=> ADP. ATP + AMP <=> 2 ADP (R00127, EC 2.7.4.3). Catalysed by adenylate kinase: SUSAZ_02585; adenylate kinase: SUSAZ_02260.
4) ADP <=> ATP. ATP + NDP <=> ADP + Nucleoside triphosphate (R00331, EC 2.7.4.6). Catalysed by nucleoside-diphosphate kinase: SUSAZ_03125.

Deoxyribonucleotide biosynthesis, ADP/GDP/CDP/UDP => dATP/dGTP/dCTP/dUTP (module M00053, complete in this genome):
1) ADP => dADP. dADP + Thioredoxin disulfide + H2O <=> Thioredoxin + ADP (R02017, EC 1.17.4.1). Catalysed by ribonucleoside-diphosphate reductase alpha chain: SUSAZ_06470; ribonucleoside-diphosphate reductase beta chain: SUSAZ_05190, SUSAZ_10030, SUSAZ_10165, SUSAZ_10410.
2) dADP <=> dATP. ATP + dADP <=> ADP + dATP (R01137, EC 2.7.4.6). Catalysed by nucleoside-diphosphate kinase: SUSAZ_03125.
3) New starting compound: GDP => dGDP. dGDP + Thioredoxin disulfide + H2O <=> GDP + Thioredoxin (R02019, EC 1.17.4.1). Catalysed by ribonucleoside-diphosphate reductase alpha chain: SUSAZ_06470; ribonucleoside-diphosphate reductase beta chain: SUSAZ_05190, SUSAZ_10030, SUSAZ_10165, SUSAZ_10410.
4) dGDP <=> dGTP. ATP + dGDP <=> ADP + dGTP (R01857, EC 2.7.4.6). Catalysed by nucleoside-diphosphate kinase: SUSAZ_03125.
5) New starting compound: CDP => dCDP. dCDP + Thioredoxin disulfide + H2O <=> Thioredoxin + CDP (R02024, EC 1.17.4.1). Catalysed by ribonucleoside-diphosphate reductase alpha chain: SUSAZ_06470; ribonucleoside-diphosphate reductase beta chain: SUSAZ_05190, SUSAZ_10030, SUSAZ_10165, SUSAZ_10410.
6) dCDP => dCTP. ATP + dCDP <=> ADP + dCTP (R02326, EC 2.7.4.6). Catalysed by nucleoside-diphosphate kinase: SUSAZ_03125.
7) New starting compound: UDP => dUDP. dUDP + Thioredoxin disulfide + H2O <=> Thioredoxin + UDP (R02018, EC 1.17.4.1). Catalysed by ribonucleoside-diphosphate reductase alpha chain: SUSAZ_06470; ribonucleoside-diphosphate reductase beta chain: SUSAZ_05190, SUSAZ_10030, SUSAZ_10165, SUSAZ_10410.
8) dUDP => dUTP. ATP + dUDP <=> ADP + dUTP (R02331, EC 2.7.4.6). Catalysed by nucleoside-diphosphate kinase: SUSAZ_03125.

De novo purine biosynthesis, PRPP + glutamine => IMP (module M00048, partly present):
1) 5-Phospho-alpha-D-ribose 1-diphosphate + L-Glutamine => 5-Phosphoribosylamine. 5-Phosphoribosylamine + Diphosphate + L-Glutamate <=> L-Glutamine + 5-Phospho-alpha-D-ribose 1-diphosphate + H2O (R01072, EC 2.4.2.14). Catalysed by amidophosphoribosyltransferase: SUSAZ_07630, SUSAZ_07635.
2) 5-Phosphoribosylamine => 5'-Phosphoribosylglycinamide. ATP + 5-Phosphoribosylamine + Glycine <=> ADP + Orthophosphate + 5'-Phosphoribosylglycinamide (R04144, EC 6.3.4.13). Catalysed by phosphoribosylamine---glycine ligase: SUSAZ_07640.
3) 5'-Phosphoribosylglycinamide => 5'-Phosphoribosyl-N-formylglycinamide. Formate + ATP + 5'-Phosphoribosylglycinamide <=> ADP + Orthophosphate + 5'-Phosphoribosyl-N-formylglycinamide (R06974, EC 6.3.1.21). Catalysed by phosphoribosylglycinamide formyltransferase 2: purT (SUSAZ_01080).
4) 5'-Phosphoribosyl-N-formylglycinamide => 2-(Formamido)-N1-(5'-phosphoribosyl)acetamidine. ATP + 5'-Phosphoribosyl-N-formylglycinamide + L-Glutamine + H2O <=> ADP + Orthophosphate + 2-(Formamido)-N1-(5'-phosphoribosyl)acetamidine + L-Glutamate (R04463, EC 6.3.5.3). Catalysed by phosphoribosylformylglycinamidine synthase subunit PurS: SUSAZ_07615; phosphoribosylformylglycinamidine synthase subunit PurQ / glutaminase: SUSAZ_07620; phosphoribosylformylglycinamidine synthase subunit PurL: SUSAZ_07625.
5) 2-(Formamido)-N1-(5'-phosphoribosyl)acetamidine => Aminoimidazole ribotide. ATP + 2-(Formamido)-N1-(5'-phosphoribosyl)acetamidine <=> ADP + Orthophosphate + Aminoimidazole ribotide (R04208, EC 6.3.3.1). Catalysed by phosphoribosylformylglycinamidine cyclo-ligase: SUSAZ_07645.
6) Aminoimidazole ribotide => 5-Carboxyamino-1-(5-phospho-D-ribosyl)imidazole. ATP + Aminoimidazole ribotide + HCO3- <=> ADP + Orthophosphate + 5-Carboxyamino-1-(5-phospho-D-ribosyl)imidazole (R07404, EC 6.3.4.18). Catalysed by 5-(carboxyamino)imidazole ribonucleotide synthase: SUSAZ_05670.
7) 5-Carboxyamino-1-(5-phospho-D-ribosyl)imidazole <=> 1-(5-Phospho-D-ribosyl)-5-amino-4-imidazolecarboxylate (R07405, EC 5.4.99.18). Catalysed by 5-(carboxyamino)imidazole ribonucleotide mutase: SUSAZ_05665.
8) 1-(5-Phospho-D-ribosyl)-5-amino-4-imidazolecarboxylate <=> 1-(5'-Phosphoribosyl)-5-amino-4-(N-succinocarboxamide)-imidazole. ATP + 1-(5-Phospho-D-ribosyl)-5-amino-4-imidazolecarboxylate + L-Aspartate <=> ADP + Orthophosphate + 1-(5'-Phosphoribosyl)-5-amino-4-(N-succinocarboxamide)-imidazole (R04591, EC 6.3.2.6). Catalysed by phosphoribosylaminoimidazole-succinocarboxamide synthase: SUSAZ_07610.
9) 1-(5'-Phosphoribosyl)-5-amino-4-(N-succinocarboxamide)-imidazole <=> 1-(5'-Phosphoribosyl)-5-amino-4-imidazolecarboxamide. 1-(5'-Phosphoribosyl)-5-amino-4-(N-succinocarboxamide)-imidazole <=> Fumarate + 1-(5'-Phosphoribosyl)-5-amino-4-imidazolecarboxamide (R04559, EC 4.3.2.2). Catalysed by adenylosuccinate lyase: SUSAZ_03175.
10) 1-(5'-Phosphoribosyl)-5-amino-4-imidazolecarboxamide => 1-(5'-Phosphoribosyl)-5-formamido-4-imidazolecarboxamide. Formate + ATP + 1-(5'-Phosphoribosyl)-5-amino-4-imidazolecarboxamide <=> ADP + Orthophosphate + 1-(5'-Phosphoribosyl)-5-formamido-4-imidazolecarboxamide (R06975, EC 6.3.4.23). Catalysed by 5-formaminoimidazole-4-carboxamide-1-(beta)-D-ribofuranosyl 5'-monophosphate synthetase: SUSAZ_03180, SUSAZ_03185.
11) 1-(5'-Phosphoribosyl)-5-formamido-4-imidazolecarboxamide <=> IMP. Reaction R01127. No gene is listed for this step.

Guanine ribonucleotide biosynthesis, IMP => GDP,GTP (module M00050, partly present):
1) IMP => Xanthosine 5'-phosphate. Reaction R01130. No gene is listed for this step.
2) Xanthosine 5'-phosphate => GMP. ATP + Xanthosine 5'-phosphate + Ammonia <=> AMP + Diphosphate + GMP (R01230, EC 6.3.5.2). Catalysed by GMP synthase (glutamine-hydrolysing): SUSAZ_02105, SUSAZ_02475. Alternatively: ATP + Xanthosine 5'-phosphate + L-Glutamine + H2O <=> AMP + Diphosphate + GMP + L-Glutamate (R01231, EC 6.3.5.2). Catalysed by GMP synthase (glutamine-hydrolysing): SUSAZ_02105, SUSAZ_02475.
3) GMP <=> GDP. Reaction R00332. No gene is listed for this step.
4) GDP <=> GTP. ATP + GDP <=> ADP + GTP (R00330, EC 2.7.4.6). Catalysed by nucleoside-diphosphate kinase: SUSAZ_03125.

Further reactions:
* D-Ribose 5-phosphate => 5-Phospho-alpha-D-ribose 1-diphosphate. ATP + D-Ribose 5-phosphate <=> AMP + 5-Phospho-alpha-D-ribose 1-diphosphate (R01049, EC 2.7.6.1). Catalysed by ribose-phosphate pyrophosphokinase: SUSAZ_06120.
* dAMP <=> dADP. ATP + dAMP <=> ADP + dADP (R01547, EC 2.7.4.3). Catalysed by adenylate kinase: SUSAZ_02585; adenylate kinase: SUSAZ_02260.
* ADP => P1,P4-Bis(5'-adenosyl)tetraphosphate. ADP + ATP <=> Orthophosphate + P1,P4-Bis(5'-adenosyl)tetraphosphate (R00126, EC 2.7.7.53). Catalysed by ATP adenylyltransferase: SUSAZ_03215.
* ATP => ADP. ATP + H2O <=> ADP + Orthophosphate (R00086, EC 3.6.1.15). Catalysed by nucleoside-triphosphatase: SUSAZ_00055.
* ATP => 3',5'-Cyclic AMP. ATP <=> 3',5'-Cyclic AMP + Diphosphate (R00089, EC 4.6.1.1). Catalysed by adenylate cyclase, class 2: SUSAZ_03235.
* dGTP => dGMP. dGTP + H2O <=> dGMP + Diphosphate (R01855, EC 3.6.1.-). Catalysed by XTP/dITP diphosphohydrolase: SUSAZ_03860.
* N6-Succino-2-amino-2'-deoxyadenylate => dZMP. N6-Succino-2-amino-2'-deoxyadenylate <=> dZMP + Fumarate (R12851, EC 4.3.2.2). Catalysed by adenylosuccinate lyase: SUSAZ_03175.
* dZDP => dZTP. dZDP + ATP <=> dZTP + ADP (R12853, EC 2.7.4.6). Catalysed by nucleoside-diphosphate kinase: SUSAZ_03125.
* Guanosine 3'-diphosphate 5'-triphosphate <=> Guanosine 3',5'-bis(diphosphate). Guanosine 3'-diphosphate 5'-triphosphate + H2O <=> Guanosine 3',5'-bis(diphosphate) + Orthophosphate (R03409, EC 3.6.1.11, 3.6.1.40). Catalysed by exopolyphosphatase / guanosine-5'-triphosphate,3'-diphosphate pyrophosphatase: SUSAZ_09285.
* GTP => 3',5'-Cyclic GMP. GTP <=> 3',5'-Cyclic GMP + Diphosphate (R00434, EC 4.6.1.1). Catalysed by adenylate cyclase, class 2: SUSAZ_03235.
* ITP => IDP. ITP + H2O <=> IDP + Orthophosphate (R00719, EC 3.6.1.73). Catalysed by inosine/xanthosine triphosphatase: SUSAZ_00180.
* IDP <=> ITP. ATP + IDP <=> ADP + ITP (R00722, EC 2.7.4.6). Catalysed by nucleoside-diphosphate kinase: SUSAZ_03125.
* ITP => IMP. ITP + H2O <=> IMP + Diphosphate (R00720, EC 3.6.1.66). Catalysed by XTP/dITP diphosphohydrolase: SUSAZ_03860.
* ADP-ribose => D-Ribose 5-phosphate. ADP-ribose + H2O <=> AMP + D-Ribose 5-phosphate (R01054, EC 3.6.1.13, 3.6.1.-). Catalysed by ADP-ribose diphosphatase: SUSAZ_00065.
* XTP => Xanthosine 5'-phosphate. XTP + H2O <=> Xanthosine 5'-phosphate + Diphosphate (R02720, EC 3.6.1.66). Catalysed by XTP/dITP diphosphohydrolase: SUSAZ_03860.
* dIDP <=> dITP. ATP + dIDP <=> ADP + dITP (R03530, EC 2.7.4.6). Catalysed by nucleoside-diphosphate kinase: SUSAZ_03125.
* dITP => 2'-Deoxyinosine 5'-phosphate. dITP + H2O <=> 2'-Deoxyinosine 5'-phosphate + Diphosphate (R03531, EC 3.6.1.66). Catalysed by XTP/dITP diphosphohydrolase: SUSAZ_03860.
* Sulfate => Adenylyl sulfate. ATP + Sulfate <=> Diphosphate + Adenylyl sulfate (R00529, EC 2.7.7.4). Catalysed by sulfate adenylyltransferase: SUSAZ_10120.
* Adenylyl sulfate => P1,P4-Bis(5'-adenosyl)tetraphosphate. Adenylyl sulfate + ATP <=> Sulfate + P1,P4-Bis(5'-adenosyl)tetraphosphate (R01618, EC 2.7.7.53). Catalysed by ATP adenylyltransferase: SUSAZ_03215.

Other genes on the map:
* SUSAZ_03645: phosphoglucomutase [K28126; EC 5.4.2.13, 5.4.2.10]

Modules complete in this genome:
* Adenine ribonucleotide biosynthesis, IMP => ADP,ATP (M00049)
* Deoxyribonucleotide biosynthesis, ADP/GDP/CDP/UDP => dATP/dGTP/dCTP/dUTP (M00053)
* PRPP biosynthesis, ribose-5P => PRPP (M00005)
